Organism: Fusarium mexicanum. Proteins placed by automatic annotation (unreviewed entries).

Other members. Genes: FMEXI_9080 (A0A8H5IM27)

Pathway: L-alanine degradation via transaminase pathway (amino-acid degradation) in Fusarium mexicanum.
